A KEGG organism pathway
Organism: Yersinia enterocolitica FORC_002 (Prokaryotes > Bacteria > Enterobacteria > Yersinia)
Projected from a reference pathway through KEGG orthologs, so not all of it need apply to this organism.

## Reaction sequence 1
(1) D-Glucuronate <=> D-Fructuronate (R01482, EC 5.3.1.12). Catalysed by glucuronate isomerase: FORC2_0509.
(2) D-Fructuronate <=> D-Mannonate. D-Mannonate + NAD+ <=> D-Fructuronate + NADH + H+ (R02454, EC 1.1.1.57). Catalysed by fructuronate reductase: FORC2_1475.
(3) D-Mannonate <=> 2-Dehydro-3-deoxy-D-gluconate. D-Mannonate <=> 2-Dehydro-3-deoxy-D-gluconate + H2O (R05606, EC 4.2.1.8). Catalysed by mannonate dehydratase: FORC2_1477.
(4) 2-Dehydro-3-deoxy-D-gluconate <=> 2-Dehydro-3-deoxy-6-phospho-D-gluconate. ATP + 2-Dehydro-3-deoxy-D-gluconate <=> ADP + 2-Dehydro-3-deoxy-6-phospho-D-gluconate (R01541, EC 2.7.1.45). Catalysed by 2-dehydro-3-deoxygluconokinase: FORC2_0113.
(5) 2-Dehydro-3-deoxy-6-phospho-D-gluconate <=> Pyruvate + D-Glyceraldehyde 3-phosphate. 2-Dehydro-3-deoxy-6-phospho-D-gluconate <=> D-Glyceraldehyde 3-phosphate + Pyruvate (R05605, EC 4.1.2.14). Catalysed by 2-dehydro-3-deoxyphosphogluconate aldolase / (4S)-4-hydroxy-2-oxoglutarate aldolase: FORC2_1880.

## Reaction sequence 2
(1) D-Galacturonate <=> D-Tagaturonate (R01983, EC 5.3.1.12). Catalysed by glucuronate isomerase: FORC2_0509.
(2) D-Tagaturonate => D-Altronate. D-Altronate + NAD+ <=> D-Tagaturonate + NADH + H+ (R02555, EC 1.1.1.58). Catalysed by tagaturonate reductase: FORC2_0510, FORC2_1727.
(3) D-Altronate => 2-Dehydro-3-deoxy-D-gluconate. D-Altronate <=> 2-Dehydro-3-deoxy-D-gluconate + H2O (R01540, EC 4.2.1.7). Catalysed by altronate hydrolase: FORC2_0511, FORC2_1726.
(4) 2-Dehydro-3-deoxy-D-gluconate <=> 2-Dehydro-3-deoxy-6-phospho-D-gluconate. Reaction R01541 (FORC2_0113), as in step 4 of reaction sequence 1.
(5) 2-Dehydro-3-deoxy-6-phospho-D-gluconate <=> Pyruvate + D-Glyceraldehyde 3-phosphate. Reaction R05605 (FORC2_1880), as in step 5 of reaction sequence 1.

## Further reactions
- UDP-glucose <=> UDP-glucuronate. UDP-glucose + H2O + 2 NAD+ <=> UDP-glucuronate + 2 NADH + 2 H+ (R00286, EC 1.1.1.22). Catalysed by UDPglucose 6-dehydrogenase: FORC2_1933.
- D-Xylulose <=> D-Xylulose 5-phosphate. ATP + D-Xylulose <=> ADP + D-Xylulose 5-phosphate (R01639, EC 2.7.1.17). Catalysed by xylulokinase: FORC2_0051, FORC2_2115.
- Pectin => Pectate. Pectin + n H2O <=> n Methanol + Pectate (R02362, EC 3.1.1.11). Catalysed by pectinesterase: FORC2_3542.
- D-Glucose 1-phosphate => UDP-glucose. UTP + D-Glucose 1-phosphate <=> Diphosphate + UDP-glucose (R00289, EC 2.7.7.9). Catalysed by UTP--glucose-1-phosphate uridylyltransferase: FORC2_2757, FORC2_2758.
- 3-Dehydro-L-gulonate => 3-Dehydro-L-gulonate 6-phosphate. 3-Dehydro-L-gulonate + ATP <=> 3-Dehydro-L-gulonate 6-phosphate + ADP (R07127, EC 2.7.1.53). Catalysed by L-xylulokinase: FORC2_3272.
- L-Xylulose <=> L-Xylulose 5-phosphate. ATP + L-Xylulose <=> ADP + L-Xylulose 5-phosphate (R01901, EC 2.7.1.53). Catalysed by L-xylulokinase: FORC2_3272.
- D-Xylose <=> D-Xylulose (R01432, EC 5.3.1.5). Catalysed by xylose isomerase: FORC2_0052.
- Pectate => 4-(4-Deoxy-alpha-D-gluc-4-enuronosyl)-D-galacturonate. Pectate <=> 4-(4-Deoxy-alpha-D-gluc-4-enuronosyl)-D-galacturonate + Pectate (R02361, EC 4.2.2.2, 4.2.2.9). Catalysed by pectate lyase: FORC2_0109; pectate disaccharide-lyase: FORC2_2251.
- 4-(4-Deoxy-alpha-D-gluc-4-enuronosyl)-D-galacturonate => 5-Dehydro-4-deoxy-D-glucuronate. 4-(4-Deoxy-alpha-D-gluc-4-enuronosyl)-D-galacturonate <=> 2 5-Dehydro-4-deoxy-D-glucuronate (R04382, EC 4.2.2.6). Catalysed by oligogalacturonide lyase: FORC2_2262.
- 5-Dehydro-4-deoxy-D-glucuronate <=> (4S)-4,6-Dihydroxy-2,5-dioxohexanoate (R04383, EC 5.3.1.17). Catalysed by 4-deoxy-L-threo-5-hexosulose-uronate ketol-isomerase: FORC2_2248.
- Digalacturonate => 4-Deoxy-L-threo-hex-4-enopyranuronate. Digalacturonate <=> 4-Deoxy-L-threo-hex-4-enopyranuronate + D-Galacturonate (R13198, EC 4.2.2.6). Catalysed by oligogalacturonide lyase: FORC2_2262.
- 4-Deoxy-L-threo-hex-4-enopyranuronate <=> 5-Dehydro-4-deoxy-D-glucuronate (R13196, EC 4.2.99.25). Catalysed by unsaturated pyranuronate lyase: FORC2_2247.
- 2-Dehydro-3-deoxy-D-gluconate <=> (4S)-4,6-Dihydroxy-2,5-dioxohexanoate. 2-Dehydro-3-deoxy-D-gluconate + NAD+ <=> (4S)-4,6-Dihydroxy-2,5-dioxohexanoate + NADH + H+ (R01542, EC 1.1.1.127). Catalysed by 2-dehydro-3-deoxy-D-gluconate 5-dehydrogenase: FORC2_2249.
- D-Ribulose 5-phosphate <=> D-Xylulose 5-phosphate (R01529, EC 5.1.3.1). Catalysed by ribulose-phosphate 3-epimerase: FORC2_0223.
- D-Arabinose <=> D-Ribulose (R01577, EC 5.3.1.3). Catalysed by L-fucose/D-arabinose isomerase: FORC2_3261.
- D-Ribulose <=> D-Ribulose 5-phosphate. ATP + D-Ribulose <=> ADP + D-Ribulose 5-phosphate (R01526, EC 2.7.1.16). Catalysed by L-ribulokinase: FORC2_2022.
- D-Ribulose => D-Ribulose 1-phosphate. ATP + D-Ribulose <=> ADP + D-Ribulose 1-phosphate (R12695, EC 2.7.1.51). Catalysed by L-fuculokinase: FORC2_3262.
- D-Ribulose 1-phosphate <=> Glycerone phosphate + Glycolaldehyde (R12696, EC 4.1.2.17). Catalysed by L-fuculose-phosphate aldolase: FORC2_3259.
- L-Arabinose <=> L-Ribulose (R01761, EC 5.3.1.4). Catalysed by L-arabinose isomerase: FORC2_2021.
- L-Ribulose <=> L-Ribulose 5-phosphate. ATP + L-Ribulose <=> ADP + L-Ribulose 5-phosphate (R02439, EC 2.7.1.16). Catalysed by L-ribulokinase: FORC2_2022.
- L-Ribulose 5-phosphate <=> L-Xylulose 5-phosphate (R03244, EC 5.1.3.22). Catalysed by L-ribulose-5-phosphate 3-epimerase: FORC2_3271.
- L-Ribulose 5-phosphate <=> D-Xylulose 5-phosphate (R05850, EC 5.1.3.4). Catalysed by L-ribulose-5-phosphate 4-epimerase: FORC2_1999, FORC2_3265.
- D-Arabitol <=> D-Xylulose. D-Arabitol + NAD+ <=> D-Xylulose + NADH + H+ (R05604, EC 1.1.1.11). Catalysed by D-arabinitol 4-dehydrogenase: FORC2_2114.

Name of this pathway: Pentose and glucuronate interconversions - Yersinia enterocolitica FORC_002
KEGG pathway yef00040
Class: Metabolism > Carbohydrate metabolism

## Modules complete in this genome
- Glucuronate degradation, glucuronate => pyruvate + glyceraldehyde-3P (M00061)
- Galacturonate degradation, bacteria, galacturonate => pyruvate + glyceraldehyde-3P (M00631)
